Organism: Secale cereale
Source: MapMan bin assignment (PLAZA 5.0)

Genes assigned to this bin (2):
- GWHGASIY042884
- GWHGASIY019530

MapMan bin: Cellular respiration > oxidative phosphorylation > NADH dehydrogenase complex > module P (proton translocation) > component ND5/NQO12
Identifier: 2.4.1.3.6
Parent bin: Cellular respiration > oxidative phosphorylation > NADH dehydrogenase complex > module P (proton translocation)
